Organism: Aerococcus viridans. Proteins placed by automatic annotation (unreviewed entries).

Sub-pathway: L-histidine from 5-phospho-alpha-D-ribose 1-diphosphate
Step 1 of 9: ATP phosphoribosyltransferase (EC 2.4.2.17). Genes: hisG (CJ191_00230, A0A2N6UGF4)
  1-(5-phospho-beta-D-ribosyl)-ATP + diphosphate = 5-phospho-alpha-D-ribose 1-diphosphate + ATP [RHEA:18473]
Step 3 of 9: phosphoribosyl-AMP cyclohydrolase (EC 3.5.4.19); phosphoribosyl-ATP diphosphatase (EC 3.6.1.31). Genes: hisI (CJ191_00200, A0A2N6UG54)
  1-(5-phospho-beta-D-ribosyl)-5'-AMP + H2O = 1-(5-phospho-beta-D-ribosyl)-5-[(5-phospho-beta-D-ribosylamino)methylideneamino]imidazole-4-carboxamide [RHEA:20049]
  1-(5-phospho-beta-D-ribosyl)-ATP + H2O = 1-(5-phospho-beta-D-ribosyl)-5'-AMP + diphosphate + H(+) [RHEA:22828]
Step 4 of 9: 1-(5-phosphoribosyl)-5-[(5-phosphoribosylamino)methylideneamino]imidazole-4-carboxamide isomerase (EC 5.3.1.16). Genes: hisA (CJ191_00210, A0A2N6UG81)
  1-(5-phospho-beta-D-ribosyl)-5-[(5-phospho-beta-D-ribosylamino)methylideneamino]imidazole-4-carboxamide = 5-[(5-phospho-1-deoxy-D-ribulos-1-ylimino)methylamino]-1-(5-phospho-beta-D-ribosyl)imidazole-4-carboxamide [RHEA:15469]
Step 5 of 9: imidazole glycerol-phosphate synthase (EC 4.3.2.10). Genes: CJ191_00205 (A0A2N6UG28)
  5-[(5-phospho-1-deoxy-D-ribulos-1-ylimino)methylamino]-1-(5-phospho-beta-D-ribosyl)imidazole-4-carboxamide + L-glutamine = D-erythro-1-(imidazol-4-yl)glycerol 3-phosphate + 5-amino-1-(5-phospho-beta-D-ribosyl)imidazole-4-carboxamide + L-glutamate + H(+) [RHEA:24793]
Step 6 of 9: imidazoleglycerol-phosphate dehydratase (EC 4.2.1.19). Genes: hisB (CJ191_00215, A0A2N6UG46)
  D-erythro-1-(imidazol-4-yl)glycerol 3-phosphate = 3-(imidazol-4-yl)-2-oxopropyl phosphate + H2O [RHEA:11040]

Pathway: L-histidine biosynthesis (amino-acid biosynthesis) in Aerococcus viridans.
